Organism: Macaca mulatta

Receptors in cell-cell communication lists:
C3AR1: listed by ConnectomeDB2025; inferred from the human pair; PMID 11342658, 20527893
C5AR2: listed by ConnectomeDB2025; inferred from the human pair; PMID 11773063
CR1: listed by ConnectomeDB2025; inferred from the human pair; PMID 10382758, 9988761
CR2: listed by ConnectomeDB2025; inferred from the human pair; PMID 19164292, 30566277
ITGAM: listed by ConnectomeDB2025; inferred from the human pair; PMID 4062888
ITGAX: listed by ConnectomeDB2025; inferred from the human pair; PMID 4062888
ITGB2: listed by ConnectomeDB2025; inferred from the human pair; PMID 4062888
LRP1: listed by ConnectomeDB2025; inferred from the human pair; PMID 10608878
NRP1: listed by ConnectomeDB2025; inferred from the human pair; PMID 31572401

Ligand: C3